Organism: Carica papaya
Source: MapMan bin assignment (PLAZA 5.0)

Dioxygenase (1):
Cpa.g.sc3.433

MapMan bin: Lipid metabolism > lipid degradation > fatty acid degradation > alpha-oxidation
Identifier: 5.7.3.4
Parent bin: Lipid metabolism > lipid degradation > fatty acid degradation
Child terms with annotated genes: Lipid metabolism > lipid degradation > fatty acid degradation > alpha-oxidation > alpha dioxygenase (1)
